Shewanella oneidensis MR-1: enzymatic reactions outside pathways, EC 5.2

Source: SONE211586Cyc

Reactions:
- a [protein]-L-proline (ω = 180) <=> a [protein]-L-proline (ω = 0) (EC 5.2.1.8; PEPTIDYLPROLYL-ISOMERASE-RXN)
   enzyme: peptidyl-prolyl cis-trans isomerase PpiC, encoded by ppiC (SO_0635), ppiC (SO_1832); located in cytosol
   enzyme: periplasmic peptidyl-prolyl cis-trans isomerase PpiA, encoded by ppiA (SO_3812)
   enzyme: peptidyl-prolyl cis-trans isomerase FklB, encoded by fklB (SO_0453)
   enzyme: peptidyl-prolyl cis-trans isomerase FklB, encoded by fklB (SO_1065); located in periplasm
   enzyme: cytochrome c maturation system peptidyl-prolyl cis-trans isomerase SirI, encoded by sirI (SO_0481); located in outer membrane (sensu Gram-negative Bacteria)
   enzyme: peptidyl-prolyl cis-trans isomerase SlyD, encoded by slyD (SO_3417); located in cytosol
   enzyme: cytoplasmic peptidyl-prolyl cis-trans isomerase PpiB, encoded by ppiB (SO_1790), ppiB (SO_2572); located in cytosol
   enzyme: peptidyl-prolyl cis-trans isomerase FKBP family, encoded by SO_1995; located in cytosol
   enzyme: outer membrane protein maturation factor peptidyl-prolyl cis-trans isomerase SurA, encoded by surA (SO_3637); located in periplasm
   enzyme: trigger factor peptidyl-prolyl cis-trans isomerase Tig, encoded by tig (SO_1793); located in cytosol
   enzyme: peptidyl-prolyl cis-trans isomerase FklB, encoded by fklB (SO_1139), fklB (SO_1390); located in cytosol
   enzyme: surface bound cyclophilin-type A-like peptidylprolyl cis-trans isomerase lipoprotein, encoded by SO_1492; located in periplasm
   enzyme: peptidyl-prolyl cis-trans isomerse PpiD, encoded by ppiD (SO_1798); located in inner membrane
   enzyme: peptidyl-prolyl cis-trans isomerase FkpB, encoded by fkpB (SO_3530); located in cytosol
